Pentose phosphate pathway in Streptomyces niveus SCSIO 3406
Subsystem of EMBL GEMs Streptomyces niveus SCSIO 3406, a genome-scale metabolic model of Streptomyces niveus SCSIO 3406. It holds 10 reactions and 15 genes.
The model file names no subsystems; reactions are grouped by the subsystem or pathway that their identifiers have in BiGG, VMH, KEGG or MetaCyc, so a group may be only a fragment of its pathway.

reaction | equation | compartment | EC | gene rule | PMID
Glucose 6-phosphate dehydrogenase | D-Glucose 6-phosphate + NADP+ <=> 6-phospho-D-glucono-1,5-lactone + H+ + NADPH | cytosol | 1.1.1.49 | WP_078077914.1 | -
6-phosphogluconolactonase | 6-phospho-D-glucono-1,5-lactone + H2O => 6-Phospho-D-gluconate + H+ | cytosol | 3.1.1.31 | WP_078077912.1 or WP_078078641.1 or WP_078080025.1 | -
6-phosphogluconate dehydratase | 6-Phospho-D-gluconate => 2-Dehydro-3-deoxy-D-gluconate 6-phosphate + H2O | cytosol | 4.2.1.12 | WP_078078744.1 | -
2-dehydro-3-deoxy-phosphogluconate aldolase | 2-Dehydro-3-deoxy-D-gluconate 6-phosphate => Glyceraldehyde 3-phosphate + Pyruvate | cytosol | 4.1.2.55 | WP_078074173.1 or WP_078077564.1 | -
Transaldolase | Glyceraldehyde 3-phosphate + Sedoheptulose 7-phosphate <=> D-Erythrose 4-phosphate + D-Fructose 6-phosphate | cytosol | 2.2.1.2 | WP_078077915.1 | -
Transketolase | D-Erythrose 4-phosphate + D-Xylulose 5-phosphate <=> D-Fructose 6-phosphate + Glyceraldehyde 3-phosphate | cytosol | 2.2.1.1 | WP_078074252.1 or WP_078077916.1 | -
Transketolase | Alpha-D-Ribose 5-phosphate + D-Xylulose 5-phosphate <=> Glyceraldehyde 3-phosphate + Sedoheptulose 7-phosphate | cytosol | 2.2.1.1 | WP_078074252.1 or WP_078077916.1 | -
Phosphogluconate dehydrogenase | 6-Phospho-D-gluconate + NADP+ => CO2 + NADPH + D-Ribulose 5-phosphate | cytosol | 1.1.1.44 | WP_078074006.1 or WP_078076210.1 | -
Ribulose 5-phosphate 3-epimerase | D-Ribulose 5-phosphate <=> D-Xylulose 5-phosphate | cytosol | 5.1.3.1 | WP_078078347.1 | -
Ribose-5-phosphate isomerase | Alpha-D-Ribose 5-phosphate <=> D-Ribulose 5-phosphate | cytosol | 5.3.1.6 | WP_078077332.1 or WP_078079099.1 | -

Genes: WP_078074173.1, WP_078077564.1, WP_078078744.1, WP_078077914.1, WP_078074006.1, WP_078076210.1, WP_078077912.1, WP_078078641.1, WP_078080025.1, WP_078078347.1, WP_078077332.1, WP_078079099.1, WP_078077915.1, WP_078074252.1, WP_078077916.1